A KEGG organism pathway
Organism: Polaribacter batillariae (Prokaryotes > Bacteria > Bacteroidota > Polaribacter)
Projected from a reference pathway through KEGG orthologs, so not all of it need apply to this organism.

Reaction sequence 1 (genes listed for only part of it)
1. UDP-N-acetyl-alpha-D-glucosamine => UDP-3-O-(3-hydroxytetradecanoyl)-N-acetylglucosamine. (3R)-3-Hydroxytetradecanoyl-[acyl-carrier protein] + UDP-N-acetyl-alpha-D-glucosamine <=> Acyl-carrier protein + UDP-3-O-(3-hydroxytetradecanoyl)-N-acetylglucosamine (R04567, EC 2.3.1.129). Catalysed by UDP-N-acetylglucosamine acyltransferase: lpxA (JL193_16650).
2. UDP-3-O-(3-hydroxytetradecanoyl)-N-acetylglucosamine => UDP-3-O-(3-hydroxytetradecanoyl)-D-glucosamine. UDP-3-O-(3-hydroxytetradecanoyl)-N-acetylglucosamine + H2O <=> UDP-3-O-(3-hydroxytetradecanoyl)-D-glucosamine + Acetate (R04587, EC 3.5.1.108). Catalysed by UDP-3-O-[3-hydroxymyristoyl] N-acetylglucosamine deacetylase / 3-hydroxyacyl-[acyl-carrier-protein] dehydratase: JL193_16645.
3. UDP-3-O-(3-hydroxytetradecanoyl)-D-glucosamine => UDP-2,3-bis(3-hydroxytetradecanoyl)glucosamine. UDP-3-O-(3-hydroxytetradecanoyl)-D-glucosamine + (3R)-3-Hydroxytetradecanoyl-[acyl-carrier protein] <=> UDP-2,3-bis(3-hydroxytetradecanoyl)glucosamine + Acyl-carrier protein (R04550, EC 2.3.1.191). Catalysed by UDP-3-O-[3-hydroxymyristoyl] glucosamine N-acyltransferase: lpxD (JL193_16640), JL193_16660.
4. UDP-2,3-bis(3-hydroxytetradecanoyl)glucosamine => Lipid X. UDP-2,3-bis(3-hydroxytetradecanoyl)glucosamine + H2O <=> UMP + Lipid X (R04549, EC 3.6.1.54). Catalysed by UDP-2,3-diacylglucosamine hydrolase: JL193_08440.
5. UDP-2,3-bis(3-hydroxytetradecanoyl)glucosamine + Lipid X => Lipid A disaccharide. UDP-2,3-bis(3-hydroxytetradecanoyl)glucosamine + Lipid X <=> UDP + Lipid A disaccharide (R04606, EC 2.4.1.182). Catalysed by lipid-A-disaccharide synthase: lpxB (JL193_06095).
6. Lipid A disaccharide => 2,3,2'3'-Tetrakis(3-hydroxytetradecanoyl)-D-glucosaminyl-1,6-beta-D-glucosamine 1,4'-bisphosphate. ATP + Lipid A disaccharide <=> ADP + 2,3,2'3'-Tetrakis(3-hydroxytetradecanoyl)-D-glucosaminyl-1,6-beta-D-glucosamine 1,4'-bisphosphate (R04657, EC 2.7.1.130). Catalysed by tetraacyldisaccharide 4'-kinase: lpxK (JL193_15825).
7. 2,3,2'3'-Tetrakis(3-hydroxytetradecanoyl)-D-glucosaminyl-1,6-beta-D-glucosamine 1,4'-bisphosphate => 3-Deoxy-D-manno-octulosonyl-lipid IV(A). 2,3,2'3'-Tetrakis(3-hydroxytetradecanoyl)-D-glucosaminyl-1,6-beta-D-glucosamine 1,4'-bisphosphate + CMP-3-deoxy-D-manno-octulosonate <=> 3-Deoxy-D-manno-octulosonyl-lipid IV(A) + CMP (R04658, EC 2.4.99.12). Catalysed by 3-deoxy-D-manno-octulosonic-acid transferase: JL193_10950.
8. 3-Deoxy-D-manno-octulosonyl-lipid IV(A) => KDO2-lipid IVA. 3-Deoxy-D-manno-octulosonyl-lipid IV(A) + CMP-3-deoxy-D-manno-octulosonate <=> KDO2-lipid IVA + CMP (R05074, EC 2.4.99.13). Catalysed by 3-deoxy-D-manno-octulosonic-acid transferase: JL193_10950.
9. KDO2-lipid IVA => Lauroyl-KDO2-lipid IV(A). Dodecanoyl-[acyl-carrier protein] + KDO2-lipid IVA <=> Lauroyl-KDO2-lipid IV(A) + Acyl-carrier protein (R05146, EC 2.3.1.241). Catalysed by Kdo2-lipid IVA lauroyltransferase/acyltransferase: JL193_04735.
10. Lauroyl-KDO2-lipid IV(A) => KDO2-lipid A. Reaction R05075. No gene is listed for this step.

Further reactions
4'-Dephosphorylated 1-PEtN-KDO-lipid A => H. pylori KDO-lipid A. 4'-Dephosphorylated 1-PEtN-KDO-lipid A + H2O <=> H. pylori KDO-lipid A + (R)-3-(Tetradecanoyloxy)hexadecanoic acid (R12204, EC 3.1.1.-). Catalysed by lipid A 3-O-deacylase: JL193_03195.
KDO2-lipid A => 3'-O-Deacylated KDO2-lipid A. KDO2-lipid A + H2O <=> 3'-O-Deacylated KDO2-lipid A + (R)-3-(Tetradecanoyloxy)tetradecanoic acid (R12196, EC 3.1.1.-). Catalysed by lipid A 3-O-deacylase: JL193_03195.
D-Arabinose 5-phosphate => 3-Deoxy-D-manno-octulosonate 8-phosphate. 3-Deoxy-D-manno-octulosonate 8-phosphate + Orthophosphate <=> Phosphoenolpyruvate + D-Arabinose 5-phosphate + H2O (R03254, EC 2.5.1.55). Catalysed by 2-dehydro-3-deoxyphosphooctonate aldolase (KDO 8-P synthase): kdsA (JL193_13165).
3-Deoxy-D-manno-octulosonate 8-phosphate => 3-Deoxy-D-manno-octulosonate. 3-Deoxy-D-manno-octulosonate 8-phosphate + H2O <=> 3-Deoxy-D-manno-octulosonate + Orthophosphate (R03350, EC 3.1.3.45). Catalysed by 3-deoxy-D-manno-octulosonate 8-phosphate phosphatase (KDO 8-P phosphatase): JL193_02780.
3-Deoxy-D-manno-octulosonate => CMP-3-deoxy-D-manno-octulosonate. CTP + 3-Deoxy-D-manno-octulosonate <=> Diphosphate + CMP-3-deoxy-D-manno-octulosonate (R03351, EC 2.7.7.38). Catalysed by 3-deoxy-manno-octulosonate cytidylyltransferase (CMP-KDO synthetase): kdsB (JL193_01730).
Octadecanoyl-[acyl-carrier protein] + H. pylori KDO2-lipid IVA <=> Stearoyl-KDO2-lipid IVA + Acyl-carrier protein (R12193, EC 2.3.1.-). Catalysed by Kdo2-lipid IVA lauroyltransferase/acyltransferase: JL193_04735.
D-Arabinose 5-phosphate <=> D-Ribulose 5-phosphate (R01530, EC 5.3.1.13). Catalysed by arabinose-5-phosphate isomerase: JL193_16205.
3-Deoxy-D-manno-octulosonyl-lipid IV(A) + CMP-3-deoxy-D-manno-octulosonate <=> Di[3-deoxy-D-manno-octulosonyl]-lipid IV(A) + CMP (R06285, EC 2.4.99.13). Catalysed by 3-deoxy-D-manno-octulosonic-acid transferase: JL193_10950.

Other genes on the map
JL193_14535: glycosyltransferase [K02843; EC 2.4.99.24]
JL193_08525: O-antigen ligase family protein [K02847; EC 2.4.99.26]

This pathway is Lipopolysaccharide biosynthesis - Polaribacter batillariae.
KEGG pathway pbat00540
Class: Metabolism > Glycan biosynthesis and metabolism
